A KEGG organism pathway
Organism: Daphnia magna (water flea) (Eukaryotes > Animals > other Arthropods > Crustaceans)
Projected from a reference pathway through KEGG orthologs, so not all of it need apply to this organism.

[Reaction sequence 1 (genes listed for only part of it)]
1. D-Glucose 1-phosphate => UDP-glucose. UTP + D-Glucose 1-phosphate <=> Diphosphate + UDP-glucose (R00289, EC 2.7.7.9). Catalysed by UTP--glucose-1-phosphate uridylyltransferase: 116927191, 116933545.
2. UDP-glucose => Amylose. UDP-glucose + Amylose <=> UDP + Amylose (R00292, EC 2.4.1.11). Catalysed by glycogen synthase: GlyS (116925118); glycogenin: Gyg (116926218).
3. From the substrate of step 1: D-Glucose 1-phosphate => ADP-glucose. Reaction R00948. No gene is listed for this step.
4. ADP-glucose => Amylose. Reaction R02421. No gene is listed for this step.
5. Amylose <=> Starch (R02110, EC 2.4.1.18). Catalysed by 1,4-alpha-glucan branching enzyme: 116915812, 116916613.

[Reaction sequence 2]
1. Starch => D-Glucose 1-phosphate. Starch + Orthophosphate <=> Amylose + D-Glucose 1-phosphate (R02111, EC 2.4.1.1). Catalysed by glycogen phosphorylase: 116931995; glycogen debranching enzyme: 116917426.
2. D-Glucose 1-phosphate <=> D-Glucose 6-phosphate (R08639, EC 5.4.2.2). Catalysed by phosphoglucomutase: Pgm1 (116924905).

[Further reactions]
- D-Glucose => D-Glucose 6-phosphate. ATP + D-Glucose <=> ADP + D-Glucose 6-phosphate (R00299, EC 2.7.1.1). Catalysed by hexokinase: Hex-A (116918335), 116930082.
- D-Glucose 6-phosphate => D-Glucose. D-Glucose 6-phosphate + H2O <=> D-Glucose + Orthophosphate (R00303, EC 3.1.3.9). Catalysed by glucose-6-phosphatase: 116935216, 116935238, 116935247.
- alpha,alpha-Trehalose => D-Glucose. alpha,alpha-Trehalose + H2O <=> 2 D-Glucose (R00010, EC 3.2.1.28). Catalysed by alpha,alpha-trehalase: 116924672, 116926483.
- D-Glucose 6-phosphate <=> D-Fructose 6-phosphate (R00771, EC 5.3.1.9). Catalysed by glucose-6-phosphate isomerase: Pgi (116935227).
- UDP-glucose + D-Glucose 6-phosphate => alpha,alpha'-Trehalose 6-phosphate. UDP-glucose + alpha-D-Glucose 6-phosphate <=> UDP + alpha,alpha'-Trehalose 6-phosphate (R02737, EC 2.4.1.15). Catalysed by trehalose 6-phosphate synthase/phosphatase: 116917833, 116919140, 116926296.
- alpha,alpha'-Trehalose 6-phosphate => alpha,alpha-Trehalose. alpha,alpha'-Trehalose 6-phosphate + H2O <=> alpha,alpha-Trehalose + Orthophosphate (R02778, EC 3.1.3.12). Catalysed by trehalose 6-phosphate synthase/phosphatase: 116917833, 116919140, 116926296.
- Cellulose => Cellobiose. Cellulose + H2O <=> Cellulose + Cellobiose (R02886, EC 3.2.1.91). Catalysed by cellulose 1,4-beta-cellobiosidase: 116922457, 116936521.
- Cellulose => Cellodextrin. Cellulose + H2O <=> Cellulose + Cellodextrin (R11307, EC 3.2.1.4). Catalysed by endoglucanase: 116917258, 116919664, 116922615; cellulase: 116929160.
- Cellodextrin <=> Cellobiose (R11308, EC 3.2.1.4, 3.2.1.91). Catalysed by endoglucanase: 116917258, 116919664, 116922615; cellulose 1,4-beta-cellobiosidase: 116922457, 116936521; cellulase: 116929160.
- Starch <=> Dextrin + Maltose (R02112, EC 3.2.1.1). Catalysed by alpha-amylase: 116915920, 116916653, 116925876, 116932150, 116935000.
- Maltose => D-Glucose. Maltose + H2O <=> 2 D-Glucose (R00028, EC 3.2.1.20). Catalysed by alpha-glucosidase: 116922786, 116922834, 116929642, 116930843, 116930844; lysosomal alpha-glucosidase: 116919111.
- Maltodextrin => Maltose. Maltodextrin + H2O <=> Maltose (R11262, EC 3.2.1.1). Catalysed by alpha-amylase: 116915920, 116916653, 116925876, 116932150, 116935000.
- UDP-glucose => D-Glucose 1-phosphate. UDP-glucose + H2O <=> UMP + D-Glucose 1-phosphate (R00287, EC 3.6.1.9). Catalysed by ectonucleotide pyrophosphatase/phosphodiesterase family member 1/3: 116917234, 116918600, 116918601.
- Sucrose => D-Glucose + D-Fructose. Sucrose + H2O <=> D-Fructose + D-Glucose (R00801, EC 3.2.1.20). Catalysed by alpha-glucosidase: 116922786, 116922834, 116929642, 116930843, 116930844; lysosomal alpha-glucosidase: 116919111.
- D-Fructose => D-Fructose 6-phosphate. ATP + D-Fructose <=> ADP + D-Fructose 6-phosphate (R00760, EC 2.7.1.1). Catalysed by hexokinase: Hex-A, 116930082.

[Other genes on the map]
- 116918471: alpha-amylase
- 116920524: alpha-amylase
- 116934804: LOW QUALITY PROTEIN: phosphoglucomutase-2 [K15779; EC 5.4.2.2, 5.4.2.7]
- 123469359: phosphoglucomutase-2-like [K15779; EC 5.4.2.2, 5.4.2.7]

The pathway described above: Starch and sucrose metabolism - Daphnia magna (water flea)
KEGG pathway dmk00500
Class: Metabolism > Carbohydrate metabolism

[Modules complete in this genome]
- Glycogen degradation, glycogen => glucose-6P (M00855)
- Glycogen biosynthesis, glucose-1P => glycogen/starch (M00854)
